RNA processing > pre-mRNA splicing > spliceosome-associated non-snRNP factor activities > splicing factor (PTB)
Spirodela polyrhiza, MapMan bin assignment (PLAZA 5.0)

Identifier: 16.2.6.7
Parent bin: RNA processing > pre-mRNA splicing > spliceosome-associated non-snRNP factor activities

Genes assigned to this bin (2):
- Spipo20G0036900
- Spipo26G0015500
